Redox homeostasis > thiol-based redox regulation > thioredoxin activities > nucleoredoxin
Utricularia gibba, MapMan bin assignment (PLAZA 5.0)

Identifier: 10.4.3.8
Parent bin: Redox homeostasis > thiol-based redox regulation > thioredoxin activities

Genes assigned to this bin (1):
- unitig_27.g25194
